Gut microbiome atlas model msp_0830: Metabolism of xenobiotics by cytochrome P450
Organism: unclassified Rhodospirillaceae (metagenomic species pangenome msp_0830)
18 reactions.
The model file names no subsystems; reactions are grouped by the subsystem or pathway that their identifiers have in BiGG, VMH, KEGG or MetaCyc, so a group may be only a fragment of its pathway.

1. 2,2-Dichloroacetaldehyde:glutathione R-transferase (rxn04894), EC 2.5.1.18
   S-(2,2-Dichloro-1-hydroxy)ethyl glutathione => GSH + 2,2-Dichloroacetaldehyde  (cytosol)

2. RX:glutathione R-transferase (rxn04809), EC 2.5.1.18
   GSH + (1R,2S)-Naphthalene epoxide => (1R)-Hydroxy-(2R)-glutathionyl-1,2-dihydronaphthalene  (cytosol)

3. RX:glutathione R-transferase (rxn04810), EC 2.5.1.18
   GSH + (1S,2R)-Naphthalene epoxide => (1R)-Glutathionyl-(2R)-hydroxy-1,2-dihydronaphthalene  (cytosol)

4. RX:glutathione R-transferase (rxn04811), EC 2.5.1.18
   GSH + (1S,2R)-Naphthalene epoxide => (1S)-Hydroxy-(2S)-glutathionyl-1,2-dihydronaphthalene  (cytosol)

5. 1-Nitronaphthalene-7,8-oxide:glutathione R-transferase (rxn04830), EC 2.5.1.18
   GSH + 1-Nitronaphthalene-7,8-oxide => 1-Nitro-7-hydroxy-8-glutathionyl-7,8-dihydronaphthalene  (cytosol)

6. 1-Nitronaphthalene-7,8-oxide:glutathione R-transferase (rxn04831), EC 2.5.1.18
   GSH + 1-Nitronaphthalene-7,8-oxide => 1-Nitro-7-glutathionyl-8-hydroxy-7,8-dihydronaphthalene  (cytosol)

7. 1-Nitronaphthalene-5,6-oxide:glutathione R-transferase (rxn04832), EC 2.5.1.18
   GSH + 1-Nitronaphthalene-5,6-oxide => 1-Nitro-5-hydroxy-6-glutathionyl-5,6-dihydronaphthalene  (cytosol)

8. 1-Nitronaphthalene-5,6-oxide:glutathione R-transferase (rxn04833), EC 2.5.1.18
   GSH + 1-Nitronaphthalene-5,6-oxide => 1-Nitro-5-glutathionyl-6-hydroxy-5,6-dihydronaphthalene  (cytosol)

9. Bromobenzene-3,4-oxide:glutathione R-transferase (rxn04872), EC 2.5.1.18
   GSH + Bromobenzene-3,4-oxide <=> 3,4-Dihydro-3-hydroxy-4-S-glutathionyl bromobenzene  (cytosol)

10. Bromobenzene-2,3-oxide:glutathione R-transferase (rxn04873), EC 2.5.1.18
   GSH + Bromobenzene-2,3-oxide <=> 2,3-Dihydro-2-S-glutathionyl-3-hydroxy bromobenzene  (cytosol)

11. Benzo[a]pyrene-4,5-oxide:glutathione R-transferase (rxn04886), EC 2.5.1.18
   GSH + Benzo[a]pyrene-4,5-oxide => 4,5-Dihydro-4-hydroxy-5-S-glutathionyl-benzo[a]pyrene  (cytosol)

12. Benzo[a]pyrene-7,8-diol:glutathione R-transferase (rxn04887), EC 2.5.1.18
   GSH + Benzo[a]pyrene-7,8-diol <=> H2O + 7,8-Dihydro-7-hydroxy-8-S-glutathionyl-benzo[a]pyrene  (cytosol)

13. 1,1-Dichloroethylene epoxide:glutathione R-transferase (rxn04895), EC 2.5.1.18
   GSH + 2,2-Dichlorooxirane <=> H+ + Cl- + 2-(S-Glutathionyl)acetyl chloride  (cytosol)

14. Chloroacetyl chloride:glutathione R-transferase (rxn04896), EC 2.5.1.18
   GSH + Chloroacetyl chloride <=> H+ + Cl- + S-(2-Chloroacetyl)glutathione  (cytosol)

15. Trichloroethene:glutathione R-transferase (rxn04903), EC 2.5.1.18
   GSH + TCE <=> H+ + Cl- + DCVG  (cytosol)

16. 2-(S-Glutathionyl)acetyl chloride:glutathione R-transferase (rxn07181), EC 2.5.1.18
   GSH + 2-(S-Glutathionyl)acetyl chloride <=> H+ + Cl- + 2-(S-Glutathionyl)acetyl glutathione  (cytosol)

17. 1,2-Dibromoethane:glutathione R-transferase (rxn04916), EC 2.5.1.18
   GSH + 1,2-Dibromoethane <=> H+ + 2 HBr + Glutathione episulfonium ion  (cytosol)

18. 2-Bromoacetaldehyde:glutathione R-transferase (rxn04919), EC 2.5.1.18
   GSH + 2-Bromoacetaldehyde <=> H+ + HBr + S-(Formylmethyl)glutathione  (cytosol)